Pathway: Aminoacyl-tRNA biosynthesis - Cohnella abietis
KEGG pathway cohn00970
Organism: Cohnella abietis (Prokaryotes > Bacteria > Bacilli > Cohnella)
Projected from a reference pathway through KEGG orthologs, so not all of it need apply to this organism.
Class: Genetic Information Processing > Translation

Reactions
- L-Tyrosine => L-Tyrosyl-tRNA(Tyr). ATP + L-Tyrosine + tRNA(Tyr) <=> AMP + Diphosphate + L-Tyrosyl-tRNA(Tyr) (R02918, EC 6.1.1.1). Catalysed by tyrosyl-tRNA synthetase: tyrS1 (KCTCHS21_42670).
- L-Alanine => L-Alanyl-tRNA. ATP + L-Alanine + tRNA(Ala) <=> AMP + Diphosphate + L-Alanyl-tRNA (R03038, EC 6.1.1.7). Catalysed by alanyl-tRNA synthetase: alaS (KCTCHS21_42210).
- L-Arginine => L-Arginyl-tRNA(Arg). ATP + L-Arginine + tRNA(Arg) <=> AMP + Diphosphate + L-Arginyl-tRNA(Arg) (R03646, EC 6.1.1.19). Catalysed by arginyl-tRNA synthetase: argS1 (KCTCHS21_04690), argS (KCTCHS21_04710).
- L-Asparaginyl-tRNA(Asn) => L-Aspartyl-tRNA(Asn). L-Asparaginyl-tRNA(Asn) + L-Glutamate + Orthophosphate + ADP <=> L-Aspartyl-tRNA(Asn) + L-Glutamine + ATP + H2O (R04212, EC 6.3.5.6). Catalysed by aspartyl-tRNA(Asn)/glutamyl-tRNA(Gln) amidotransferase subunit A: gatA_2 (KCTCHS21_46500); aspartyl-tRNA(Asn)/glutamyl-tRNA(Gln) amidotransferase subunit B: gatB (KCTCHS21_46490); aspartyl-tRNA(Asn)/glutamyl-tRNA(Gln) amidotransferase subunit C: gatC (KCTCHS21_46510).
- L-Cysteine => L-Cysteinyl-tRNA(Cys). ATP + L-Cysteine + tRNA(Cys) <=> AMP + Diphosphate + L-Cysteinyl-tRNA(Cys) (R03650, EC 6.1.1.16). Catalysed by cysteinyl-tRNA synthetase: cysS (KCTCHS21_54590).
- L-Glutamate => L-Glutamyl-tRNA(Gln). ATP + L-Glutamate + tRNA(Gln) <=> AMP + Diphosphate + L-Glutamyl-tRNA(Gln) (R03651, EC 6.1.1.24). Catalysed by nondiscriminating glutamyl-tRNA synthetase: gltX (KCTCHS21_54610).
- L-Glutamine => Glutaminyl-tRNA. ATP + L-Glutamine + tRNA(Gln) <=> AMP + Diphosphate + Glutaminyl-tRNA (R03652, EC 6.1.1.18). Catalysed by glutaminyl-tRNA synthetase: KCTCHS21_40380.
- Glutaminyl-tRNA => L-Glutamyl-tRNA(Gln). Glutaminyl-tRNA + L-Glutamate + Orthophosphate + ADP <=> L-Glutamyl-tRNA(Gln) + L-Glutamine + ATP + H2O (R03905, EC 6.3.5.7). Catalysed by aspartyl-tRNA(Asn)/glutamyl-tRNA(Gln) amidotransferase subunit A: gatA_2; aspartyl-tRNA(Asn)/glutamyl-tRNA(Gln) amidotransferase subunit B: gatB; aspartyl-tRNA(Asn)/glutamyl-tRNA(Gln) amidotransferase subunit C: gatC.
- Glycine => Glycyl-tRNA(Gly). ATP + Glycine + tRNA(Gly) <=> AMP + Diphosphate + Glycyl-tRNA(Gly) (R03654, EC 6.1.1.14). Catalysed by glycyl-tRNA synthetase alpha chain: glyQ (KCTCHS21_41200); glycyl-tRNA synthetase beta chain: glyS (KCTCHS21_41190).
- L-Histidine => L-Histidyl-tRNA(His). ATP + L-Histidine + tRNA(His) <=> AMP + Diphosphate + L-Histidyl-tRNA(His) (R03655, EC 6.1.1.21). Catalysed by histidyl-tRNA synthetase: hisS-2 (KCTCHS21_19730), hisS-1 (KCTCHS21_26980).
- L-Isoleucine => L-Isoleucyl-tRNA(Ile). ATP + L-Isoleucine + tRNA(Ile) <=> AMP + Diphosphate + L-Isoleucyl-tRNA(Ile) (R03656, EC 6.1.1.5). Catalysed by isoleucyl-tRNA synthetase: ileS2 (KCTCHS21_40540).
- L-Leucine => L-Leucyl-tRNA. ATP + L-Leucine + tRNA(Leu) <=> AMP + Diphosphate + L-Leucyl-tRNA (R03657, EC 6.1.1.4). Catalysed by leucyl-tRNA synthetase: leuS (KCTCHS21_41740).
- L-Lysine => L-Lysyl-tRNA. ATP + L-Lysine + tRNA(Lys) <=> AMP + Diphosphate + L-Lysyl-tRNA (R03658, EC 6.1.1.6). Catalysed by lysyl-tRNA synthetase, class II: lysS (KCTCHS21_00910).
- L-Methionine => L-Methionyl-tRNA. ATP + L-Methionine + tRNA(Met) <=> AMP + Diphosphate + L-Methionyl-tRNA (R03659, EC 6.1.1.10). Catalysed by methionyl-tRNA synthetase: metG (KCTCHS21_24480).
- L-Methionyl-tRNA + 10-Formyltetrahydrofolate <=> Tetrahydrofolate + N-Formylmethionyl-tRNA (R03940, EC 2.1.2.9). Catalysed by methionyl-tRNA formyltransferase: KCTCHS21_11810, fmt (KCTCHS21_39270).
- L-Phenylalanine => L-Phenylalanyl-tRNA(Phe). ATP + L-Phenylalanine + tRNA(Phe) <=> AMP + Diphosphate + L-Phenylalanyl-tRNA(Phe) (R03660, EC 6.1.1.20). Catalysed by phenylalanyl-tRNA synthetase alpha chain: pheS (KCTCHS21_15790); phenylalanyl-tRNA synthetase beta chain: pheT (KCTCHS21_15800).
- L-Proline => L-Prolyl-tRNA(Pro). ATP + L-Proline + tRNA(Pro) <=> AMP + Diphosphate + L-Prolyl-tRNA(Pro) (R03661, EC 6.1.1.15). Catalysed by prolyl-tRNA synthetase: proS_1 (KCTCHS21_23490), proS_2 (KCTCHS21_37990).
- L-Serine => L-Seryl-tRNA(Ser). ATP + L-Serine + tRNA(Ser) <=> AMP + Diphosphate + L-Seryl-tRNA(Ser) (R03662, EC 6.1.1.11). Catalysed by seryl-tRNA synthetase: serS_1 (KCTCHS21_00970), serS_2 (KCTCHS21_42680).
- L-Threonine => L-Threonyl-tRNA(Thr). ATP + L-Threonine + tRNA(Thr) <=> AMP + Diphosphate + L-Threonyl-tRNA(Thr) (R03663, EC 6.1.1.3). Catalysed by threonyl-tRNA synthetase: thrZ (KCTCHS21_04310), thrS (KCTCHS21_16200).
- L-Tryptophan => L-Tryptophanyl-tRNA(Trp). ATP + L-Tryptophan + tRNA(Trp) <=> AMP + Diphosphate + L-Tryptophanyl-tRNA(Trp) (R03664, EC 6.1.1.2). Catalysed by tryptophanyl-tRNA synthetase: trpS (KCTCHS21_45330).
- L-Valine => L-Valyl-tRNA(Val). ATP + L-Valine + tRNA(Val) <=> AMP + Diphosphate + L-Valyl-tRNA(Val) (R03665, EC 6.1.1.9). Catalysed by valyl-tRNA synthetase: valS (KCTCHS21_19240).
- L-Aspartate => L-Aspartyl-tRNA(Asp). tRNA(Asp) + L-Aspartate + ATP <=> L-Aspartyl-tRNA(Asp) + Diphosphate + AMP (R05577, EC 6.1.1.12). Catalysed by aspartyl-tRNA synthetase: aspS (KCTCHS21_19740).
- L-Glutamate => L-Glutamyl-tRNA(Glu). tRNA(Glu) + L-Glutamate + ATP <=> L-Glutamyl-tRNA(Glu) + Diphosphate + AMP (R05578, EC 6.1.1.24). Catalysed by nondiscriminating glutamyl-tRNA synthetase: gltX.
- L-Serine => L-Seryl-tRNA(Sec). ATP + L-Serine + tRNA(Sec) <=> AMP + Diphosphate + L-Seryl-tRNA(Sec) (R08218, EC 6.1.1.11). Catalysed by seryl-tRNA synthetase: serS_1, serS_2.
- L-Seryl-tRNA(Sec) => L-Selenocysteinyl-tRNA(Sec). L-Seryl-tRNA(Sec) + Selenophosphoric acid <=> L-Selenocysteinyl-tRNA(Sec) + Orthophosphate (R08219, EC 2.9.1.1). Catalysed by L-seryl-tRNA(Ser) seleniumtransferase: KCTCHS21_58040.

Other genes on the map
- KCTCHS21_t00020: tRNA-Ala [K14218]
- KCTCHS21_t00040: tRNA-Ala [K14218]
- KCTCHS21_t00090: tRNA-Ala [K14218]
- KCTCHS21_t00280: tRNA-Ala [K14218]
- KCTCHS21_t00350: tRNA-Ala [K14218]
- KCTCHS21_t00070: tRNA-Arg [K14219]
- KCTCHS21_t00160: tRNA-Arg [K14219]
- KCTCHS21_t00240: tRNA-Arg [K14219]
- KCTCHS21_t00370: tRNA-Arg [K14219]
- KCTCHS21_t00520: tRNA-Arg [K14219]
- KCTCHS21_t00700: tRNA-Arg [K14219]
- KCTCHS21_t00190: tRNA-Asn [K14220]
- KCTCHS21_t00500: tRNA-Asn [K14220]
- KCTCHS21_t00650: tRNA-Asn [K14220]
- KCTCHS21_t00120: tRNA-Asp [K14221]
- KCTCHS21_t00460: tRNA-Asp [K14221]
- KCTCHS21_t00610: tRNA-Asp [K14221]
- KCTCHS21_t00380: tRNA-Cys [K14222]
- KCTCHS21_t00530: tRNA-Cys [K14222]
- KCTCHS21_t00400: tRNA-Gln [K14223]
- KCTCHS21_t00550: tRNA-Gln [K14223]
- KCTCHS21_t00760: tRNA-Gln [K14223]
- KCTCHS21_t00210: tRNA-Glu [K14224]
- KCTCHS21_t00480: tRNA-Glu [K14224]
- KCTCHS21_t00630: tRNA-Glu [K14224]
- KCTCHS21_t00780: tRNA-Glu [K14224]
- KCTCHS21_t00250: tRNA-Gly [K14225]
- KCTCHS21_t00390: tRNA-Gly [K14225]
- KCTCHS21_t00540: tRNA-Gly [K14225]
- KCTCHS21_t00660: tRNA-Gly [K14225]
- KCTCHS21_t00680: tRNA-Gly [K14225]
- KCTCHS21_t00710: tRNA-Gly [K14225]
- KCTCHS21_t00410: tRNA-His [K14226]
- KCTCHS21_t00560: tRNA-His [K14226]
- KCTCHS21_t00010: tRNA-Ile [K14227]
- KCTCHS21_t00030: tRNA-Ile [K14227]
- KCTCHS21_t00080: tRNA-Ile [K14227]
- KCTCHS21_t00230: tRNA-Leu [K14228]
- KCTCHS21_t00260: tRNA-Leu [K14228]
- KCTCHS21_t00300: tRNA-Leu [K14228]
- KCTCHS21_t00310: tRNA-Leu [K14228]
- KCTCHS21_t00360: tRNA-Leu [K14228]
- KCTCHS21_t00510: tRNA-Leu [K14228]
- KCTCHS21_t00720: tRNA-Leu [K14228]
- KCTCHS21_t00740: tRNA-Leu [K14228]
- KCTCHS21_t00150: tRNA-Lys [K14229]
- KCTCHS21_t00220: tRNA-Lys [K14229]
- KCTCHS21_t00340: tRNA-Lys [K14229]
- KCTCHS21_t00750: tRNA-Lys [K14229]
- KCTCHS21_t00100: tRNA-Met [K14230]
- KCTCHS21_t00320: tRNA-Ile [K14230]
- KCTCHS21_t00330: tRNA-fMet [K14230]
- KCTCHS21_t00470: tRNA-fMet [K14230]
- KCTCHS21_t00620: tRNA-fMet [K14230]
- KCTCHS21_t00800: tRNA-fMet [K14230]
- KCTCHS21_t00130: tRNA-Phe [K14231]
- KCTCHS21_t00450: tRNA-Phe [K14231]
- KCTCHS21_t00600: tRNA-Phe [K14231]
- KCTCHS21_t00270: tRNA-Pro [K14232]
- KCTCHS21_t00670: tRNA-Pro [K14232]
- KCTCHS21_t00690: tRNA-Pro [K14232]
- KCTCHS21_t00050: tRNA-Ser [K14233]
- KCTCHS21_t00200: tRNA-Ser [K14233]
- KCTCHS21_t00490: tRNA-Ser [K14233]
- KCTCHS21_t00640: tRNA-Ser [K14233]
- KCTCHS21_t00810: tRNA-Ser [K14233]
- KCTCHS21_t00180: tRNA-Thr [K14234]
- KCTCHS21_t00440: tRNA-Thr [K14234]
- KCTCHS21_t00590: tRNA-Thr [K14234]
- KCTCHS21_t00790: tRNA-Thr [K14234]
- KCTCHS21_t00420: tRNA-Trp [K14235]
- KCTCHS21_t00570: tRNA-Trp [K14235]
- KCTCHS21_t00140: tRNA-Tyr [K14236]
- KCTCHS21_t00430: tRNA-Tyr [K14236]
- KCTCHS21_t00580: tRNA-Tyr [K14236]
- KCTCHS21_t00110: tRNA-Val [K14237]
- KCTCHS21_t00290: tRNA-Val [K14237]
- KCTCHS21_t00730: tRNA-Val [K14237]
- KCTCHS21_t00770: tRNA-Val [K14237]
